S-adenosyl-L-methionine biosynthesis in Modestobacter roseus

Class: Amino-acid biosynthesis. Proteins placed by automatic annotation (unreviewed entries).

Sub-pathway: S-adenosyl-L-methionine from L-methionine
Step 1 of 1: methionine adenosyltransferase (EC 2.5.1.6). Genes: metK (JD78_01036, A0A562INR2)
  L-methionine + ATP + H2O = S-adenosyl-L-methionine + phosphate + diphosphate [RHEA:21080]
